L-proline degradation into L-glutamate in Botrytis hyacinthi

Class: Amino-acid degradation. Proteins placed by automatic annotation (unreviewed entries).

Sub-pathway: L-glutamate from L-proline
Step 2 of 2: L-glutamate gamma-semialdehyde dehydrogenase (EC 1.2.1.88). Genes: BHYA_0263g00160 (A0A4Z1GCG5)
  L-glutamate 5-semialdehyde + NAD(+) + H2O = L-glutamate + NADH + 2 H(+) [RHEA:30235]
